Organism: Synechococcus elongatus PCC 7942
Source: SynelCyc 26.5
This pathway was predicted computationally in this organism.

Steps:
1. D-glucopyranose 6-phosphate <=> β-D-fructofuranose 6-phosphate (EC 5.3.1.9)
   enzyme: Glucose-6-phosphate isomerase, encoded by pgi (SYNPCC7942_2029); located in cytosol
2. β-D-fructofuranose 6-phosphate + L-glutamine <=> D-glucosamine 6-phosphate + L-glutamate (EC 2.6.1.16)
   enzyme: glucosamine--fructose-6-phosphate aminotransferase, isomerizing, encoded by glmS (SYNPCC7942_0534); located in cytosol
   enzyme: glucosamine-6-phosphate isomerase 2, encoded by nagB (SYNPCC7942_1103)
3. D-glucosamine 6-phosphate <=> D-glucosamine 1-phosphate (EC 5.4.2.10)
   enzyme: phosphoglucosamine mutase, encoded by glmM (SYNPCC7942_2132)
4. D-glucosamine 1-phosphate + acetyl-CoA => H+ + N-acetyl-α-D-glucosamine 1-phosphate + coenzyme A (EC 2.3.1.157)
   enzyme: glucosamine-1-phosphate acetyltransferase, encoded by glmU (SYNPCC7942_0288); located in cytosol; evidence: computational, PMID 15189570
5. H+ + N-acetyl-α-D-glucosamine 1-phosphate + UTP => UDP-N-acetyl-α-D-glucosamine + diphosphate (EC 2.7.7.23)
   enzyme: UDP-N-acetylglucosamine pyrophosphorylase, encoded by glmU (SYNPCC7942_0288); located in cytosol
6. H+ + α-D-glucopyranose 1-phosphate + dTTP => dTDP-α-D-glucose + diphosphate (EC 2.7.7.24)
   enzyme: glucose-1-phosphate thymidylyltransferase, encoded by rmlA (SYNPCC7942_2101)
7. dTDP-α-D-glucose => H2O + dTDP-4-dehydro-6-deoxy-α-D-glucopyranose (EC 4.2.1.46)
   enzyme: dTDP-glucose 4,6-dehydratase, encoded by rfbB2 (SYNPCC7942_2100)
   enzyme: dTDP-glucose 46-dehydratase, encoded by rfbB1 (SYNPCC7942_1149)
8. dTDP-4-dehydro-6-deoxy-α-D-glucopyranose => dTDP-4-dehydro-β-L-rhamnose (EC 5.1.3.13)
   enzyme: dTDP-4-dehydrorhamnose 3,5-epimerase, encoded by rfbC2 (SYNPCC7942_2098), rfbC1 (SYNPCC7942_0058)
9. H+ + NADPH + dTDP-4-dehydro-β-L-rhamnose => NADP+ + dTDP-β-L-rhamnose (EC 1.1.1.133)
   enzyme: dTDP-4-dehydrorhamnose reductase, encoded by rfbD (SYNPCC7942_2099)
10. UDP-α-D-galactose => UDP-α-D-galactofuranose (EC 5.4.99.9)
   no enzyme is linked to this step in the database

Genes (11): pgi, glmS, nagB, glmM, glmU, rmlA, rfbB2, rfbB1, rfbC2, rfbC1, rfbD

This is the pathway O-antigen building blocks biosynthesis (E. coli)

Identifier: OANTIGEN-PWY
Pathway class: Metabolic Clusters; Sugar Nucleotide Biosynthesis
Sub-pathways: dTDP-L-rhamnose biosynthesis I; UDP-N-acetyl-D-glucosamine biosynthesis I
Evidence: computational
